Organism: Pontibacter flavimaris. Proteins placed by automatic annotation (unreviewed entries).

Sub-pathway: L-alanine and anthranilate from L-kynurenine
Step 1 of 1: kynureninase (EC 3.7.1.3). Genes: kynU (A3841_12510, A0A1Q5PEK6)
  L-kynurenine + H2O = anthranilate + L-alanine + H(+) [RHEA:16813]
  3-hydroxy-L-kynurenine + H2O = 3-hydroxyanthranilate + L-alanine + H(+) [RHEA:25143]

Pathway: L-kynurenine degradation (amino-acid degradation) in Pontibacter flavimaris.
